Protein lipoylation via exogenous pathway in Thryothorus ludovicianus

Class: Protein modification. Proteins placed by automatic annotation (unreviewed entries).

Sub-pathway: protein N(6)-(lipoyl)lysine from lipoate
Step 2 of 2: lipoyl amidotransferase (EC 2.3.1.200). Genes: Lipt1 (THRLUD_R13327, A0A7K7YSS8)
  N(6)-[(R)-lipoyl]-L-lysyl-[glycine-cleavage complex H protein] + L-lysyl-[lipoyl-carrier protein] = L-lysyl-[glycine-cleavage complex H protein] + N(6)-[(R)-lipoyl]-L-lysyl-[lipoyl-carrier protein] [RHEA:16413]
  (R)-lipoyl-5'-AMP + L-lysyl-[lipoyl-carrier protein] = N(6)-[(R)-lipoyl]-L-lysyl-[lipoyl-carrier protein] + AMP + 2 H(+) [RHEA:20473]
